Organism: Ustilago hordei. Proteins placed by automatic annotation (unreviewed entries).

Sub-pathway: AMP from adenine
Step 1 of 1: adenine phosphoribosyltransferase (EC 2.4.2.7). Genes: UHOR_06567 (I2FP24)
  AMP + diphosphate = 5-phospho-alpha-D-ribose 1-diphosphate + adenine [RHEA:16609]

Sub-pathway: AMP from adenosine
Step 1 of 1: adenosine kinase (EC 2.7.1.20). Genes: UHOR_02505 (I2FWK2)
  adenosine + ATP = AMP + ADP + H(+) [RHEA:20824]

Pathway: AMP biosynthesis via salvage pathway (purine metabolism) in Ustilago hordei.
